EMBL GEMs Bacillus korlensis NBRC 107688: Cysteine Metabolism
Organism: Bacillus korlensis NBRC 107688
14 reactions and 18 genes.
The model file names no subsystems; reactions are grouped by the subsystem or pathway that their identifiers have in BiGG, VMH, KEGG or MetaCyc, so a group may be only a fragment of its pathway.

1. Alanyl aminopeptidase (cys-gly) (AMPTASECG), EC 3.4.13.18
   Cys-Gly + H2O → L-Cysteine + Glycine  (cytosol)
   Genes: WP_066047254.1 or WP_066049988.1 or WP_066055525.1

2. Cysteine synthase  Thiosulfate (AHSERL4), EC 2.5.1.47, 2.5.1.49, 4.2.99.8
   O-Acetyl-L-serine + Reduced thioredoxin + Thiosulfate ⇌ Acetate + L-Cysteine + H+ + Sulfite + Oxidized thioredoxin  (cytosol)
   Genes: WP_066059195.1

3. Cysteine Desulfhydrase (CYSDS), EC 4.4.1.8
   L-Cysteine + H2O → Hydrogen sulfide + Ammonium + Pyruvate  (cytosol)
   Genes: WP_066050526.1

4. Cysteine synthase (CYSS), EC 2.5.1.65
   O-Acetyl-L-serine + Hydrogen sulfide → Acetate + L-Cysteine + H+  (cytosol)
   Genes: WP_066055387.1 or WP_066057470.1

5. Cysteine desulfurase (CYSDSF)
   L-Cysteine → L-Alanine + Sulfur  (cytosol)
   Genes: WP_066049988.1

6. Cysteine transaminase (CYSTA), EC 2.6.1.3
   2-Oxoglutarate + L-Cysteine ⇌ L-Glutamate + Mercaptopyruvate  (cytosol)
   Genes: WP_066051888.1

7. Cysteine synthase (CYSS_2), EC 2.5.1.47, 2.5.1.65
   O-Acetyl-L-serine + Hydrogen sulfide → Acetate + L-Cysteine  (cytosol)
   Genes: WP_066059195.1

8. Sulfite reductase  NADPH2 (SULR), EC 1.8.1.2
   5 H+ + 3 NADPH + Sulfite → 3 H2O + Hydrogen sulfide + 3 NADP+  (cytosol)
   Genes: WP_066054266.1

9. Sulfate adenyltransferase (SADT2), EC 2.7.7.4
   ATP + GTP + H2O + Sulfate → Adenosine 5'-phosphosulfate + GDP + Phosphate + Diphosphate  (cytosol)
   Genes: WP_066058580.1

10. Adenylyl-sulfate kinase (ADSK), EC 2.7.1.25
   Adenosine 5'-phosphosulfate + ATP → ADP + H+ + 3'-Phosphoadenylyl sulfate  (cytosol)
   Genes: WP_066055675.1 or WP_066058570.1

11. Phosphoadenylyl-sulfate reductase (thioredoxin) (PAPSR), EC 1.8.4.8
   3'-Phosphoadenylyl sulfate + Reduced thioredoxin → 2 H+ + Adenosine 3',5'-bisphosphate + Sulfite + Oxidized thioredoxin  (cytosol)
   Genes: WP_066048753.1 or WP_066058577.1

12. 3',5'-bisphosphate nucleotidase (BPNT), EC 3.1.3.7
   H2O + Adenosine 3',5'-bisphosphate → AMP + Phosphate  (cytosol)

13. Serine O-acetyltransferase (SERAT), EC 2.3.1.30
   Acetyl-CoA + L-Serine ⇌ O-Acetyl-L-serine + CoA  (cytosol)
   Genes: WP_066054715.1 or WP_066058642.1

14. O-acetyl-L-serine sulfhydrylase (SLCYSS), EC 2.5.1.47
   O-Acetyl-L-serine + Thiosulfate → Acetate + S-Sulfo-L-cysteine  (cytosol)
   Genes: WP_066048182.1 or WP_066053263.1 or WP_066059195.1